# ABC transporters - Bythopirellula goksoeyrii
KEGG pathway bgok02010
Organism: Bythopirellula goksoeyrii (Prokaryotes > Bacteria > Planctomycetota > Bythopirellula)
Genes are placed on KEGG's reference pathway by orthology. The organism may not use every step.
Class: Environmental Information Processing > Membrane transport

## Interactions and regulation (reference wiring, genes placed by orthology)
* Key: -> activation, -| inhibition, => induced expression, =| repressed expression, --- binding, -+- dissociation, ..> indirect effect, -/- lost interaction, ... state change.
* Orthophosphate is linked to the complex of pstB3 + pstA + pstC + pstS/Pr1d_07340 [pstS] (relation type not given)
* Orthophosphoric monoester is linked to phnD (relation type not given)
* Sodium cation is linked to the complex of ybhF_2 + Pr1d_29060 [natB] (relation type not given)
* Fe3+ is linked to the complex of Pr1d_46760 [afuB] + Pr1d_08570 [afuA] (relation type not given)
* Lipoprotein is linked to lolD_1/Pr1d_21930 [lolD] (relation type not given)
* Lipopolysaccharide is linked to the complex of lptB + Pr1d_14670 [lptG] + Pr1d_01850 [lptF] (relation type not given)
* Maltose/Maltodextrin is linked to the complex of sugC + malE (relation type not given)
* Betaine/Choline/L-Proline is linked to the complex of opuCA + opuBB (relation type not given)
* Galactose oligosaccharide/Cyclomaltodextrin/Maltodextrin is linked to the complex of sugC + ycjP (relation type not given)
* Melibiose/Raffinose/Isomaltotriose is linked to sugC (relation type not given)
* Mannitol/D-Sorbitol is linked to sugC (relation type not given)
* Sucrose/Maltose/alpha,alpha-Trehalose is linked to sugC (relation type not given)
* Oligopeptide is linked to the complex of oppC + dppB + oppA (relation type not given)
* Cellobiose is linked to sugC (relation type not given)
* alpha-1,5-L-Arabinobiose/alpha-1,5-L-Arabinotriose/alpha-1,5-L-Arabinotetraose is linked to sugC (relation type not given)
* Chitobiose is linked to sugC (relation type not given)
* Phospholipid is linked to the complex of Pr1d_01970 [mlaF] + mlaE + Pr1d_01960 [mlaD] (relation type not given)
* D-Glucose/D-Mannose is linked to sugC (relation type not given)
* Zinc cation/Manganese/Fe2+ is linked to the complex of znuC + mntB_2 + mntB_1 + troA (relation type not given)
* AI-2/D-Ribose/D-Xylose is linked to the complex of araG/rbsA + xylH/rbsC + rbsB_1 group (rbsB_1, rbsB_2, alsB_1, alsB_2, Pr1d_30600 [rbsB], Pr1d_33070 [rbsB]) (relation type not given)

## Genes
* Pr1d_08570: putative binding protein component of ABC iron transporter precursor [K02012]
* Pr1d_46760: molybdate ABC transporter permease protein [K02011]
* opuBB (Pr1d_38620): Choline transport system permease protein OpuBB [K05845]
* opuCA (Pr1d_38610): Glycine betaine/carnitine/choline transport ATP-binding protein OpuCA [K05847; EC 7.6.2.9]
* malE (Pr1d_34240): Maltose-binding periplasmic protein precursor [K10108]
* sugC (Pr1d_00920): Trehalose import ATP-binding protein SugC [K10112; EC 7.5.2.-]
* ycjP (Pr1d_38860): Inner membrane ABC transporter permease protein YcjP [K15772]
* Pr1d_01960: mce related protein [K02067]
* mlaE (Pr1d_01980): ABC transport permease subunit MlaE [K02066]
* Pr1d_01970: putative ABC transporter ATP-binding protein [K02065]
* rbsB_1 (Pr1d_00100): D-ribose-binding periplasmic protein precursor [K10439]
* rbsB_2 (Pr1d_14330): D-ribose-binding periplasmic protein precursor [K10439]
* alsB_1 (Pr1d_27010): D-allose-binding periplasmic protein precursor [K10439]
* Pr1d_30600: D-allose transporter subunit [K10439]
* Pr1d_33070: D-ribose transporter subunit RbsB [K10439]
* alsB_2 (Pr1d_37530): D-allose-binding periplasmic protein precursor [K10439]
* xylH (Pr1d_00080): Xylose transport system permease protein XylH [K10440]
* rbsC (Pr1d_14360): Ribose transport system permease protein RbsC [K10440]
* araG (Pr1d_00090): Arabinose import ATP-binding protein AraG [K10441; EC 7.5.2.7]
* rbsA (Pr1d_14350): Ribose import ATP-binding protein RbsA [K10441; EC 7.5.2.7]
* rbsD (Pr1d_40210): D-ribose pyranase [K06726; EC 5.4.99.62]
* pstS (Pr1d_01530): Phosphate-binding protein PstS precursor [K02040]
* Pr1d_07340: PBP superfamily domain protein [K02040]
* pstC (Pr1d_01540): Phosphate transport system permease protein PstC [K02037]
* pstA (Pr1d_01550): Phosphate transport system permease protein PstA [K02038]
* pstB3 (Pr1d_01560): Phosphate import ATP-binding protein PstB 3 [K02036; EC 7.3.2.1]
* phnD (Pr1d_13070): Phosphate-import protein PhnD precursor [K02044]
* oppA (Pr1d_17590): Oligopeptide-binding protein OppA precursor [K15580]
* dppB (Pr1d_17580): Dipeptide transport system permease protein DppB [K15581]
* oppC (Pr1d_17570): Oligopeptide transport system permease protein OppC [K15582]
* troA (Pr1d_28420): Periplasmic zinc-binding protein TroA precursor [K11707]
* mntB_1 (Pr1d_28440): Manganese transport system membrane protein MntB [K11708]
* mntB_2 (Pr1d_28450): Manganese transport system membrane protein MntB [K11709]
* znuC (Pr1d_28430): High-affinity zinc uptake system ATP-binding protein ZnuC [K11710; EC 7.2.2.5]
* Pr1d_29060: ABC-2 family transporter protein [K09696]
* ybhF_2 (Pr1d_29070): putative ABC transporter ATP-binding protein YbhF [K09697; EC 7.2.2.4]
* lolD_1 (Pr1d_01320): Lipoprotein-releasing system ATP-binding protein LolD [K09810; EC 7.6.2.-]
* Pr1d_21930: P-loop containing nucleoside triphosphate hydrolase [K09810; EC 7.6.2.-]
* Pr1d_01850: putative permease YjgP/YjgQ family protein [K07091]
* Pr1d_14670: putative permease YjgP/YjgQ family protein [K11720]
* lptB (Pr1d_21290): Lipopolysaccharide export system ATP-binding protein LptB [K06861; EC 7.5.2.5]
* msbA (Pr1d_48880): Lipid A export ATP-binding/permease protein MsbA [K11085; EC 7.5.2.6]
